Bone morphogenetic proteins signaling pathway
Chlorocebus sabaeus, Rat Genome Database Pathway Ontology annotations

The bone morphogenetic proteins (BMP) are related to TGF-beta and activins and are members of the TGF-beta superfamily. The BMP signaling pathway plays important roles in induction and patterning of the mesoderm. BMP pathway cross-talks to other pathways such as TGF-beta, Wnt, MAPK, Notch, JAK-STAT and others.

Identifier: PW:0000330
Parent terms: is a transforming growth factor-beta superfamily mediated signaling pathway; is a signaling pathway pertinent to development
Evidence codes: ISO sequence orthology

Genes annotated directly (7):
- BMP2 (bone morphogenetic protein 2): ISO from PID; ISO PMID:16361357
- BMP4 (bone morphogenetic protein 4): ISO from PID; ISO PMID:18985159
- BMPR2 (bone morphogenetic protein receptor type 2): ISO from PID; ISO PMID:16361357
- SLC39A13 (solute carrier family 39 member 13): ISO PMID:18985159
- SMAD1 (SMAD family member 1): ISO from PID; ISO PMID:16361357; ISO PMID:18985159
- SMAD5 (SMAD family member 5): ISO from PID; ISO PMID:16361357; ISO PMID:18985159
- SMAD9 (SMAD family member 9): ISO from PID; ISO PMID:16361357

Genes annotated directly: ISO from PID (36):
AHSG, BAMBI, BMP6, BMP7, BMPR1A, BMPR1B, CER1, CHRD, CHRDL1, CTDSP1, CTDSP2, CTDSPL, FST, GREM1, GSK3B, HJV, MAP3K7, MAPK1, NOG, NUP214, PPM1A, PPP1CA, PPP1R15A, RGMA, RGMB,
SKI, SMAD4, SMAD6, SMAD7, SMURF1, SMURF2, SOSTDC1, TAB1, TAB2, XIAP, ZFYVE16
